L-kynurenine degradation in Hymenobacter glacialis

Class: Amino-acid degradation. Proteins placed by automatic annotation (unreviewed entries).

Sub-pathway: L-alanine and anthranilate from L-kynurenine
Step 1 of 1: kynureninase (EC 3.7.1.3). Genes: kynU (BEN48_09915, A0A1G1TBZ7)
  L-kynurenine + H2O = anthranilate + L-alanine + H(+) [RHEA:16813]
  3-hydroxy-L-kynurenine + H2O = 3-hydroxyanthranilate + L-alanine + H(+) [RHEA:25143]
